FMN biosynthesis in Sphingomonas hengshuiensis

Class: Cofactor biosynthesis. Proteins placed by automatic annotation (unreviewed entries).

Sub-pathway: FMN from riboflavin (ATP route)
Step 1 of 1: riboflavin kinase (EC 2.7.1.26); FAD synthase (EC 2.7.7.2). Genes: TS85_01950 (A0A7U5BER2)
  riboflavin + ATP = FMN + ADP + H(+) [RHEA:14357]
  FMN + ATP + H(+) = FAD + diphosphate [RHEA:17237]
